Phosphatidylserine biosynthesis in Hylia prasina

Class: Phospholipid metabolism. Proteins placed by automatic annotation (unreviewed entries).

Member: L-serine-phosphatidylethanolamine phosphatidyltransferase (EC 2.7.8.29). Genes: Ptdss1_0 (HYLPRA_R01803, A0A7K5W8G1)
  a 1,2-diacyl-sn-glycero-3-phosphoethanolamine + L-serine = a 1,2-diacyl-sn-glycero-3-phospho-L-serine + ethanolamine [RHEA:27606]
  1-hexadecanoyl-2-(9Z-octadecenoyl)-sn-glycero-3-phosphoethanolamine + L-serine = 1-hexadecanoyl-2-(9Z-octadecenoyl)-sn-glycero-3-phospho-L-serine + ethanolamine [RHEA:41484]
  1-(1Z-octadecenyl)-2-(5Z,8Z,11Z,14Z- eicosatetraenoyl)-sn-glycero-3-phosphoethanolamine + L-serine = 1-(1Z-octadecenyl)-2-(5Z,8Z,11Z,14Z-eicosatetraenoyl)-sn-glycero-3-phospho-L-serine + ethanolamine [RHEA:41604]
  1-octadecanoyl-2-(4Z,7Z,10Z,13Z,16Z,19Z-docosahexaenoyl)-sn-glycero-3-phosphoethanolamine + L-serine = 1-octadecanoyl-2-(4Z,7Z,10Z,13Z,16Z,19Z-docosahexaenoyl)-sn-glycero-3-phosphoserine + ethanolamine [RHEA:41492]
  1-hexadecanoyl-2-(4Z,7Z,10Z,13Z,16Z,19Z-docosahexaenoyl)-sn-glycero-3-phosphoethanolamine + L-serine = 1-hexadecanoyl-2-(4Z,7Z,10Z,13Z,16Z,19Z-docosahexaenoyl)-sn-glycero-3-phosphoserine + ethanolamine [RHEA:41488]
  1-(1Z-octadecenyl)-2-(4Z,7Z,10Z,13Z,16Z,19Z-docosahexaenoyl)-sn-glycero-3-phosphoethanolamine + L-serine = 1-(1Z-octadecenyl)-2-(4Z,7Z,10Z,13Z,16Z,19Z-docosahexaenoyl)-sn-glycero-3-phospho-L-serine + ethanolamine [RHEA:41496]
  1-(1Z-octadecenyl)-2-(9Z-octadecenoyl)-sn-glycero-3-phosphoethanolamine + L-serine = 1-(1Z-octadecenyl)-2-(9Z-octadecenoyl)-sn-glycero-3-phospho-L-serine + ethanolamine [RHEA:41600]
  1-octadecanoyl-2-(5Z,8Z,11Z,14Z)-eicosatetraenoyl-sn-glycero-3-phosphoethanolamine + L-serine = 1-octadecanoyl-2-(5Z,8Z,11Z,14Z)-eicosatetraenoyl-sn-glycero-3-phosphoserine + ethanolamine [RHEA:41500]
  1-octadecanoyl-2-(9Z-octadecenoyl)-sn-glycero-3-phosphoethanolamine + L-serine = 1-octadecanoyl-2-(9Z-octadecenoyl)-sn-glycero-3-phospho-L-serine + ethanolamine [RHEA:40795]
Member: L-serine-phosphatidylethanolamine phosphatidyltransferase (EC 2.7.8.29). Genes: Ptdss1_1 (HYLPRA_R06603, A0A7K5WLE4)
  a 1,2-diacyl-sn-glycero-3-phosphoethanolamine + L-serine = a 1,2-diacyl-sn-glycero-3-phospho-L-serine + ethanolamine [RHEA:27606]
  a 1,2-diacyl-sn-glycero-3-phosphocholine + L-serine = a 1,2-diacyl-sn-glycero-3-phospho-L-serine + choline [RHEA:45088]
